D-alanine biosynthesis in Salegentibacter agarivorans

Class: Amino-acid biosynthesis. Proteins placed by automatic annotation (unreviewed entries).

Sub-pathway: D-alanine from L-alanine
Step 1 of 1: alanine racemase (EC 5.1.1.1). Genes: SAMN04488033_11391 (A0A1I2MGU1)
  L-alanine = D-alanine [RHEA:20249]
